Organism: Spirodela polyrhiza
Source: MapMan bin assignment (PLAZA 5.0)

Genes assigned to this bin (17):
Spipo0G0032200, Spipo0G0098000, Spipo0G0185600, Spipo12G0063000, Spipo13G0044400, Spipo16G0055200, Spipo1G0049900, Spipo1G0061100, Spipo26G0023100, Spipo26G0026500, Spipo31G0005500, Spipo4G0062300, Spipo4G0074800, Spipo5G0000900, Spipo7G0053900, Spipo8G0048600, Spipo9G0041600

MapMan bin: RNA biosynthesis > transcriptional regulation > B3  transcription factor superfamily > transcription factor (ARF)
Identifier: 15.5.5.1
Parent bin: RNA biosynthesis > transcriptional regulation > B3  transcription factor superfamily
